Pathway: Oxytocin signaling pathway - Galeopterus variegatus (Sunda flying lemur)
KEGG pathway gvr04921
Organism: Galeopterus variegatus (Sunda flying lemur) (Eukaryotes > Animals > Mammals > Dermoptera)
The steps and any description are KEGG's general ones. This genome's genes are matched to them by orthology.
Class: Organismal Systems > Endocrine system

[Interactions and regulation (reference wiring, genes placed by orthology)]
* 103598824 [MAP2K5] activates MAPK7 by phosphorylation.
* MAPK7 induces expression of PTGS2, MEF2C, JUN, CCND1, FOS and ELK1.
* OXT activates OXTR.
* OXTR activates GNAQ, GNAS/103608866 [GNAS], GNAI3 group (GNAI3, GNAI1, GNAI2, GNAO1) and CACNA1C group (CACNA1C, CACNA1F, CACNA1S, CACNB1, CACNB2, CACNB3, CACNB4, CACNA2D1, CACNA2D2, CACNA2D4, CACNG1, CACNG2, CACNG3, CACNG5, CACNG6, CACNG7, CACNG8, 103603077 [CACNA1D], 103603645 [CACNA2D3], 103581745 [CACNG4], 103610657 [CACNG4]).
* OXTR indirectly activates RHOA.
* GNAQ activates HRAS/KRAS/NRAS and PLCB3 group (PLCB3, PLCB1, PLCB4, 103588545 [PLCB], 103591300 [PLCB]).
* GNAQ inhibits KCNJ2/KCNJ12/KCNJ14.
* HRAS/KRAS/NRAS activates RAF1.
* RAF1 activates MAP2K1/MAP2K2 by phosphorylation.
* MAP2K1/MAP2K2 activates MAPK1/MAPK3 by phosphorylation.
* MAPK1/MAPK3 activates PLA2G4A group (PLA2G4A, PLA2G4F, PLA2G4B, PLA2G4D, PLA2G4E) by phosphorylation.
* MAPK1/MAPK3 induces expression of PTGS2, MEF2C, JUN, CCND1, FOS and ELK1.
* PLA2G4A group activates Arachidonate.
* PLCB3 group activates Diacylglycerol and D-myo-Inositol 1,4,5-trisphosphate.
* D-myo-Inositol 1,4,5-trisphosphate activates ITPR1/103597698 [ITPR3].
* Diacylglycerol activates PRKCA group (PRKCA, PRKCB, PRKCG, 103583388 [PRKCG]).
* PRKCA group activates CD38 and EEF2K.
* PRKCA group activates RAF1 by phosphorylation.
* CD38 activates Cyclic ADP-ribose.
* Cyclic ADP-ribose activates TRPM2 and RYR1/RYR2/RYR3.
* EEF2K inhibits EEF2 by phosphorylation.
* RHOA activates ROCK1/ROCK2.
* ROCK1/ROCK2 inhibits PPP1CB group (PPP1CB, PPP1CA, PPP1CC, PPP1R12A, PPP1R12B, PPP1R12C, 103582032 [PPP1C], 103607967 [PPP1C]) by phosphorylation.
* PPP1CB group activates MYL6B group (MYL6B, MYL6, MYL9, 103589726 [MYL6], 103608386 [MYL6]) by dephosphorylation.
* GNAI3 group activates KCNJ3 group (KCNJ3, KCNJ6, KCNJ9, KCNJ5).
* GNAI3 group inhibits ADCY1 group (ADCY1, ADCY2, ADCY3, ADCY4, ADCY5, ADCY6, ADCY7, ADCY8, ADCY9, 103583204 [ADCY7]).
* GNAI3 group indirectly activates PLCB3 group, PIK3CG/PIK3R5/PIK3R6 and SRC.
* ADCY1 group activates 3',5'-Cyclic AMP.
* 3',5'-Cyclic AMP activates PRKACA/PRKACB.
* PIK3CG/PIK3R5/PIK3R6 indirectly activates EGFR/103604776 [EGFR].
* EGFR/103604776 [EGFR] indirectly activates MAPK1/MAPK3.
* MAPK1/MAPK3 induces expression of CDKN1A.
* PLCB3 group indirectly activates EGFR/103604776 [EGFR].
* SRC indirectly activates EGFR/103604776 [EGFR].
* GNAS/103608866 [GNAS] activates ADCY1 group.
* Calcium cation activates PRKCA group and CALM1 group (CALM1, CALML4, CALM3, CALML6, CALML5, 103601309 [CALM], 103601992 [CALM]).
* CALM1 group activates PPP3CA group (PPP3CA, PPP3CC, PPP3CB, PPP3R2), CAMKK2, CAMK1D group (CAMK1D, CAMK1G, CAMK2D, CAMK2A, CAMK2B, CAMK2G, CAMK4) and MYLK group (MYLK, MYLK2, MYLK3, MYLK4).
* PPP3CA group activates NFATC1 group (NFATC1, NFATC2, NFATC3, NFATC4) by dephosphorylation.
* NFATC1 group induces expression of PTGS2, RGS2 and RCAN1.
* CAMK1D group activates NOS3.
* NOS3 activates Nitric oxide.
* Nitric oxide activates GUCY1A1 group (GUCY1A1, GUCY1A2, GUCY1B1, 103597776 [GUCY1B]).
* GUCY1A1 group activates 3',5'-Cyclic GMP.
* CAMKK2 activates PRKAA1 group (PRKAA1, PRKAA2, PRKAB1, PRKAB2, PRKAG1, PRKAG2, PRKAG3).
* MYLK group activates MYL6B group by phosphorylation.
* NPPA activates NPR1/NPR2.
* NPR1/NPR2 activates 3',5'-Cyclic GMP.
* ACTG1/103593038 [ACTB_G1] binds MYL6B group.

[Genes]
* MYLK (103588665): myosin light chain kinase, smooth muscle isoform X1 [K00907; EC 2.7.11.18]
* MYLK2 (103594036): myosin light chain kinase 2, skeletal/cardiac muscle isoform X1 [K00907; EC 2.7.11.18]
* MYLK3 (103596627): myosin light chain kinase 3 [K00907; EC 2.7.11.18]
* MYLK4 (103596703): myosin light chain kinase family member 4 isoform X1 [K00907; EC 2.7.11.18]
* CD38 (103601094): ADP-ribosyl cyclase/cyclic ADP-ribose hydrolase 1 [K01242; EC 3.2.2.6, 2.4.99.20]
* CALM1 (103588449): calmodulin [K02183]
* CALML4 (103591330): calmodulin-like protein 4 isoform X1 [K02183]
* CALM3 (103592983): LOW QUALITY PROTEIN: calmodulin [K02183]
* CALML6 (103599723): LOW QUALITY PROTEIN: calmodulin-like protein 6 [K02183]
* 103601309: calmodulin-like protein 3 [K02183]
* CALML5 (103601310): calmodulin-like protein 5 [K02183]
* 103601992: calmodulin-like [K02183]
* PRKCA (103599847): protein kinase C alpha type [K02677; EC 2.7.11.13]
* HRAS (103610513): GTPase HRas isoform X1 [K02833]
* EEF2 (103600168): elongation factor 2 [K03234]
* OXTR (103610799): oxytocin receptor [K04229]
* PRKACA (103585135): cAMP-dependent protein kinase catalytic subunit alpha isoform X1 [K04345; EC 2.7.11.11]
* PRKACB (103589593): cAMP-dependent protein kinase catalytic subunit beta isoform X1 [K04345; EC 2.7.11.11]
* PPP3CA (103591114): serine/threonine-protein phosphatase 2B catalytic subunit alpha isoform [K04348; EC 3.1.3.16]
* PPP3CC (103598106): serine/threonine-protein phosphatase 2B catalytic subunit gamma isoform isoform X1 [K04348; EC 3.1.3.16]
* PPP3CB (103598210): serine/threonine-protein phosphatase 2B catalytic subunit beta isoform isoform X1 [K04348; EC 3.1.3.16]
* EGFR (103595295): epidermal growth factor receptor [K04361; EC 2.7.10.1]
* 103604776: epidermal growth factor receptor-like [K04361; EC 2.7.10.1]
* RAF1 (103590618): RAF proto-oncogene serine/threonine-protein kinase [K04366; EC 2.7.11.1]
* MAP2K1 (103596129): dual specificity mitogen-activated protein kinase kinase 1 [K04368; EC 2.7.12.2]
* MAP2K2 (103600170): dual specificity mitogen-activated protein kinase kinase 2 isoform X1 [K04369; EC 2.7.12.2]
* MAPK1 (103592192): mitogen-activated protein kinase 1 [K04371; EC 2.7.11.24]
* MAPK3 (103600324): mitogen-activated protein kinase 3 [K04371; EC 2.7.11.24]
* ELK1 (103594186): ETS domain-containing protein Elk-1 isoform X1 [K04375]
* FOS (103605891): proto-oncogene c-Fos [K04379]
* NFATC1 (103585050): nuclear factor of activated T-cells, cytoplasmic 1 [K04446]
* JUN (103592390): transcription factor AP-1 [K04448]
* MEF2C (103586448): myocyte-specific enhancer factor 2C isoform X1 [K04454]
* 103598824: dual specificity mitogen-activated protein kinase kinase 5 [K04463; EC 2.7.12.2]
* MAPK7 (103598189): mitogen-activated protein kinase 7 isoform X1 [K04464; EC 2.7.11.24]
* CCND1 (103607082): G1/S-specific cyclin-D1 [K04503]
* RHOA (103584948): transforming protein RhoA [K04513]
* ROCK1 (103592848): rho-associated protein kinase 1 [K04514; EC 2.7.11.39]
* CAMK2D (103583890): calcium/calmodulin-dependent protein kinase type II subunit delta isoform X1 [K04515; EC 2.7.11.17]
* CAMK2A (103585039): calcium/calmodulin-dependent protein kinase type II subunit alpha [K04515; EC 2.7.11.17]
* CAMK2B (103592962): calcium/calmodulin-dependent protein kinase type II subunit beta isoform X1 [K04515; EC 2.7.11.17]
* CAMK2G (103595135): calcium/calmodulin-dependent protein kinase type II subunit gamma [K04515; EC 2.7.11.17]
* GNAO1 (103590972): guanine nucleotide-binding protein G(o) subunit alpha isoform X1 [K04534]
* GNAI3 (103585560): guanine nucleotide-binding protein G(k) subunit alpha [K04630]
* GNAI1 (103588331): guanine nucleotide-binding protein G(i) subunit alpha-1 [K04630]
* GNAI2 (103593713): guanine nucleotide-binding protein G(i) subunit alpha-2 isoform X1 [K04630]
* GNAS (103608810): guanine nucleotide-binding protein G(s) subunit alpha isoforms XLas isoform X1 [K04632]
* 103608866: neuroendocrine secretory protein 55 [K04632]
* GNAQ (103587098): guanine nucleotide-binding protein G(q) subunit alpha [K04634]
* CACNA1C (103595029): voltage-dependent L-type calcium channel subunit alpha-1C [K04850]
* 103603077: voltage-dependent calcium channel L type alpha-1D [K04851]
* CACNA1F (103602700): voltage-dependent L-type calcium channel subunit alpha-1F [K04853]
* CACNA1S (103597229): voltage-dependent L-type calcium channel subunit alpha-1S [K04857]
* CACNA2D1 (103586524): voltage-dependent calcium channel subunit alpha-2/delta-1 [K04858]
* CACNA2D2 (103593717): voltage-dependent calcium channel subunit alpha-2/delta-2 [K04859]
* 103603645: voltage-dependent calcium channel alpha-2/delta-3 [K04860]
* CACNA2D4 (103590239): voltage-dependent calcium channel subunit alpha-2/delta-4 [K04861]
* CACNB1 (103591194): voltage-dependent L-type calcium channel subunit beta-1 isoform X1 [K04862]
* CACNB2 (103588190): voltage-dependent L-type calcium channel subunit beta-2 isoform X1 [K04863]
* CACNB3 (103588862): voltage-dependent L-type calcium channel subunit beta-3 isoform X1 [K04864]
* CACNB4 (103585423): voltage-dependent L-type calcium channel subunit beta-4 [K04865]
* CACNG1 (103582054): voltage-dependent calcium channel gamma-1 subunit [K04866]
* CACNG2 (103599709): voltage-dependent calcium channel gamma-2 subunit [K04867]
* CACNG3 (103600501): voltage-dependent calcium channel gamma-3 subunit [K04868]
* 103581745: voltage-dependent calcium channel gamma-4 [K04869]
* 103610657: voltage-dependent calcium channel gamma-4 [K04869]
* CACNG5 (103599846): voltage-dependent calcium channel gamma-5 subunit [K04870]
* CACNG6 (103599661): voltage-dependent calcium channel gamma-6 subunit isoform X1 [K04871]
* CACNG7 (103599662): voltage-dependent calcium channel gamma-7 subunit isoform X1 [K04872]
* CACNG8 (103599668): voltage-dependent calcium channel gamma-8 subunit [K04873]
* ITPR1 (103598637): inositol 1,4,5-trisphosphate receptor type 1 [K04958]
* 103597698: inositol 1,4,5-trisphosphate receptor type 3 [K04960]
* RYR1 (103591479): ryanodine receptor 1 [K04961]
* RYR2 (103587713): ryanodine receptor 2 isoform X1 [K04962]
* RYR3 (103599866): ryanodine receptor 3 [K04963]
* TRPM2 (103586417): transient receptor potential cation channel subfamily M member 2 [K04977; EC 3.6.1.13]
* KCNJ2 (103594079): potassium inwardly-rectifying channel subfamily J member 2 [K04996]
* KCNJ3 (103587451): G protein-activated inward rectifier potassium channel 1 isoform X1 [K04997]
* KCNJ5 (103585515): G protein-activated inward rectifier potassium channel 4 isoform X1 [K04999]
* KCNJ6 (103587675): G protein-activated inward rectifier potassium channel 2 [K05000]
* KCNJ9 (103587952): G protein-activated inward rectifier potassium channel 3 isoform X1 [K05002]
* KCNJ12 (103599171): potassium inwardly-rectifying channel subfamily J member 12/18 [K05005]
* KCNJ14 (103587735): potassium inwardly-rectifying channel subfamily J member 14 [K05007]
* OXT (103588830): oxytocin-neurophysin 1 [K05243]
* ACTG1 (103587384): actin, cytoplasmic 2 [K05692]
* 103593038: actin, cytoplasmic 1 [K05692]
* SRC (103592660): proto-oncogene tyrosine-protein kinase Src isoform X1 [K05704; EC 2.7.10.2]
* PLCB3 (103586228): 1-phosphatidylinositol 4,5-bisphosphate phosphodiesterase beta-3 [K05858; EC 3.1.4.11]
* 103588545: 1-phosphatidylinositol 4,5-bisphosphate phosphodiesterase beta-2-like [K05858; EC 3.1.4.11]
* 103591300: 1-phosphatidylinositol 4,5-bisphosphate phosphodiesterase beta-2 isoform X1 [K05858; EC 3.1.4.11]
* PLCB1 (103596484): LOW QUALITY PROTEIN: 1-phosphatidylinositol 4,5-bisphosphate phosphodiesterase beta-1 [K05858; EC 3.1.4.11]
* PLCB4 (103606378): 1-phosphatidylinositol 4,5-bisphosphate phosphodiesterase beta-4 [K05858; EC 3.1.4.11]
* CAMK4 (103603361): calcium/calmodulin-dependent protein kinase type IV [K05869; EC 2.7.11.17]
* PPP3R2 (103604521): calcineurin subunit B type 2 isoform X1 [K06268]
* 103582032: LOW QUALITY PROTEIN: serine/threonine-protein phosphatase PP1-beta catalytic subunit-like [K06269; EC 3.1.3.16]
* PPP1CB (103585436): serine/threonine-protein phosphatase PP1-beta catalytic subunit [K06269; EC 3.1.3.16]
* PPP1CA (103589995): LOW QUALITY PROTEIN: serine/threonine-protein phosphatase PP1-alpha catalytic subunit [K06269; EC 3.1.3.16]
* PPP1CC (103598453): serine/threonine-protein phosphatase PP1-gamma catalytic subunit isoform X1 [K06269; EC 3.1.3.16]
* 103607967: LOW QUALITY PROTEIN: serine/threonine-protein phosphatase PP1-beta catalytic subunit-like [K06269; EC 3.1.3.16]
* PPP1R12A (103585507): protein phosphatase 1 regulatory subunit 12A isoform X1 [K06270]
* CDKN1A (103607313): cyclin-dependent kinase inhibitor 1 [K06625]
* PRKAA1 (103585844): 5'-AMP-activated protein kinase catalytic subunit alpha-1 [K07198; EC 2.7.11.31]
* PRKAA2 (103603598): 5'-AMP-activated protein kinase catalytic subunit alpha-2 [K07198; EC 2.7.11.31]
* PRKAB1 (103593785): 5'-AMP-activated protein kinase subunit beta-1 isoform X1 [K07199]
* PRKAB2 (103598955): 5'-AMP-activated protein kinase subunit beta-2 [K07199]
* PRKAG1 (103588852): 5'-AMP-activated protein kinase subunit gamma-1 [K07200]
* PRKAG2 (103591557): 5'-AMP-activated protein kinase subunit gamma-2 isoform X1 [K07200]
* PRKAG3 (103600242): 5'-AMP-activated protein kinase subunit gamma-3 [K07200]
* CAMKK2 (103588689): calcium/calmodulin-dependent protein kinase kinase 2 isoform X1 [K07359; EC 2.7.11.17]
* KRAS (103599501): GTPase KRas [K07827]
* NRAS (103589329): GTPase NRas [K07828]
* ADCY1 (103599611): adenylate cyclase type 1 [K08041; EC 4.6.1.1]
* ADCY2 (103597918): adenylate cyclase type 2 [K08042; EC 4.6.1.1]
* ADCY3 (103588815): adenylate cyclase type 3 [K08043; EC 4.6.1.1]
* ADCY4 (103590144): adenylate cyclase type 4 isoform X1 [K08044; EC 4.6.1.1]
* ADCY5 (103588664): adenylate cyclase type 5 [K08045; EC 4.6.1.1]
* ADCY6 (103588863): adenylate cyclase type 6 [K08046; EC 4.6.1.1]
* 103583204: adenylate cyclase type 7-like [K08047; EC 4.6.1.1]
* ADCY7 (103594947): adenylate cyclase type 7 [K08047; EC 4.6.1.1]
* ADCY8 (103591872): adenylate cyclase type 8 [K08048; EC 4.6.1.1]
* ADCY9 (103591384): adenylate cyclase type 9 [K08049; EC 4.6.1.1]
* EEF2K (103591718): eukaryotic elongation factor 2 kinase isoform X1 [K08292; EC 2.7.11.20]
* CAMK1D (103592068): calcium/calmodulin-dependent protein kinase type 1D [K08794; EC 2.7.11.17]
* CAMK1G (103598269): calcium/calmodulin-dependent protein kinase type 1G [K08794; EC 2.7.11.17]
* PTGS2 (103592767): prostaglandin G/H synthase 2 [K11987; EC 1.14.99.1]
* GUCY1A1 (103602195): guanylate cyclase soluble subunit alpha-3 isoform X1 [K12318; EC 4.6.1.2]
* GUCY1A2 (103602441): guanylate cyclase soluble subunit alpha-2 [K12318; EC 4.6.1.2]
* 103597776: guanylate cyclase soluble subunit beta-2-like [K12319; EC 4.6.1.2]
* GUCY1B1 (103602197): guanylate cyclase soluble subunit beta-1 [K12319; EC 4.6.1.2]
* NPR1 (103586379): atrial natriuretic peptide receptor 1 [K12323; EC 4.6.1.2]
* NPR2 (103594561): atrial natriuretic peptide receptor 2 isoform X1 [K12324; EC 4.6.1.2]
* PPP1R12B (103597866): protein phosphatase 1 regulatory subunit 12B isoform X1 [K12329]
* NPPA (103605175): natriuretic peptide A [K12334]
* 103589726: myosin light polypeptide 6-like [K12751]
* MYL6B (103594003): myosin light chain 6B [K12751]
* MYL6 (103594004): myosin light polypeptide 6 isoform X1 [K12751]
* 103608386: myosin light polypeptide 6-like [K12751]
* MYL9 (103586929): myosin regulatory light polypeptide 9 [K12755]
* NOS3 (103585106): nitric oxide synthase, endothelial isoform X1 [K13242; EC 1.14.13.39]
* PLA2G4A (103592768): cytosolic phospholipase A2 [K16342; EC 3.1.1.4]
* PLA2G4F (103602980): cytosolic phospholipase A2 zeta [K16342; EC 3.1.1.4]
* PLA2G4B (103603004): cytosolic phospholipase A2 beta [K16342; EC 3.1.1.4]
* PLA2G4D (103603245): cytosolic phospholipase A2 delta [K16342; EC 3.1.1.4]
* PLA2G4E (103603252): cytosolic phospholipase A2 epsilon [K16342; EC 3.1.1.4]
* NFATC2 (103598251): nuclear factor of activated T-cells, cytoplasmic 2 isoform X1 [K17332]
* NFATC3 (103586032): nuclear factor of activated T-cells, cytoplasmic 3 [K17333]
* NFATC4 (103590142): nuclear factor of activated T-cells, cytoplasmic 4 isoform X1 [K17334]
* ROCK2 (103590666): rho-associated protein kinase 2 [K17388; EC 2.7.11.39]
* PPP1R12C (103594694): protein phosphatase 1 regulatory subunit 12C isoform X1 [K17457]
* RCAN1 (103586962): calcipressin-1 [K17901]
* RGS2 (103586729): regulator of G-protein signaling 2 [K18154]
* PRKCB (103592574): protein kinase C beta type isoform X1 [K19662; EC 2.7.11.13]
* 103583388: protein kinase C gamma type [K19663; EC 2.7.11.13]
* PRKCG (103599669): protein kinase C gamma type [K19663; EC 2.7.11.13]
* PIK3CG (103586741): phosphatidylinositol 4,5-bisphosphate 3-kinase catalytic subunit gamma isoform isoform X1 [K21289; EC 2.7.1.153]
* PIK3R5 (103584426): phosphoinositide 3-kinase regulatory subunit 5 [K21290]
* PIK3R6 (103584437): phosphoinositide 3-kinase regulatory subunit 6 [K21290]
